Pathway: Lysine degradation - Methanoculleus chikugoensis
KEGG pathway mchk00310
Organism: Methanoculleus chikugoensis (Prokaryotes > Archaea > Methanobacteriota > Methanoculleus)
Derived from the reference map by orthology, which does not show that the pathway is active here.
Only part of this genome's gene assignments is listed here.
Class: Metabolism > Amino acid metabolism

Reactions:
* Acetoacetyl-CoA => Acetyl-CoA. 2 Acetyl-CoA <=> CoA + Acetoacetyl-CoA (R00238, EC 2.3.1.9). Catalysed by acetyl-CoA C-acetyltransferase: MchiMG62_00920.
* Enzyme N6-(dihydrolipoyl)lysine => Enzyme N6-(lipoyl)lysine. Enzyme N6-(dihydrolipoyl)lysine + NAD+ <=> Enzyme N6-(lipoyl)lysine + NADH + H+ (R07618, EC 1.8.1.4). Catalysed by dihydrolipoyl dehydrogenase: MchiMG62_06140.
